Organism: Cryptobacterium curtum DSM 15641. Proteins placed by automatic annotation (unreviewed entries).

Member: D-alanine--D-alanine ligase (EC 6.3.2.4). Genes: ddl (Ccur_14120, C7MLW8), ddl (Ccur_03490, C7MMD5)
  2 D-alanine + ATP = D-alanyl-D-alanine + ADP + phosphate + H(+) [RHEA:11224]
Member: UDP-N-acetylmuramate dehydrogenase (EC 1.3.1.98). Genes: murB (Ccur_06150, C7MN41)
  UDP-N-acetyl-alpha-D-muramate + NADP(+) = UDP-N-acetyl-3-O-(1-carboxyvinyl)-alpha-D-glucosamine + NADPH + H(+) [RHEA:12248]
Member: glutamate racemase (EC 5.1.1.3). Genes: murI (Ccur_06670, C7MN87)
  L-glutamate = D-glutamate [RHEA:12813]
Member: UDP-N-acetylmuramoyl-L-alanine--D-glutamate ligase (EC 6.3.2.9). Genes: murD (Ccur_09510, C7MP07)
  UDP-N-acetyl-alpha-D-muramoyl-L-alanine + D-glutamate + ATP = UDP-N-acetyl-alpha-D-muramoyl-L-alanyl-D-glutamate + ADP + phosphate + H(+) [RHEA:16429]
Member: UDP-N-acetylglucosamine 1-carboxyvinyltransferase (EC 2.5.1.7). Genes: murA (Ccur_12250, C7MKW3)
  phosphoenolpyruvate + UDP-N-acetyl-alpha-D-glucosamine = UDP-N-acetyl-3-O-(1-carboxyvinyl)-alpha-D-glucosamine + phosphate [RHEA:18681]
Member: UDP-N-acetylmuramate--L-alanine ligase (EC 6.3.2.8). Genes: murC (Ccur_09480, C7MP04)
  UDP-N-acetyl-alpha-D-muramate + L-alanine + ATP = UDP-N-acetyl-alpha-D-muramoyl-L-alanine + ADP + phosphate + H(+) [RHEA:23372]
Member: UDP-N-acetylmuramoyl-L-alanyl-D-glutamate--2,6-diaminopimelate ligase (EC 6.3.2.13). Genes: murE (Ccur_09540, C7MP10)
  UDP-N-acetyl-alpha-D-muramoyl-L-alanyl-D-glutamate + meso-2,6-diaminopimelate + ATP = UDP-N-acetyl-alpha-D-muramoyl-L-alanyl-gamma-D-glutamyl-meso-2,6-diaminopimelate + ADP + phosphate + H(+) [RHEA:23676]
Member: UDP-N-acetylmuramoyl-tripeptide--D-alanyl-D-alanine ligase (EC 6.3.2.10). Genes: murF (Ccur_09530, C7MP09)
  D-alanyl-D-alanine + UDP-N-acetyl-alpha-D-muramoyl-L-alanyl-gamma-D-glutamyl-meso-2,6-diaminopimelate + ATP = UDP-N-acetyl-alpha-D-muramoyl-L-alanyl-gamma-D-glutamyl-meso-2,6-diaminopimeloyl-D-alanyl-D-alanine + ADP + phosphate + H(+) [RHEA:28374]
Member: phospho-N-acetylmuramoyl-pentapeptide-transferase (EC 2.7.8.13). Genes: mraY (Ccur_09520, C7MP08)
  UDP-N-acetyl-alpha-D-muramoyl-L-alanyl-gamma-D-glutamyl-meso-2,6-diaminopimeloyl-D-alanyl-D-alanine + di-trans,octa-cis-undecaprenyl phosphate = di-trans,octa-cis-undecaprenyl diphospho-N-acetyl-alpha-D-muramoyl-L-alanyl-D-glutamyl-meso-2,6-diaminopimeloyl-D-alanyl-D-alanine + UMP [RHEA:28386]
Member: undecaprenyldiphospho-muramoylpentapeptide beta-N-acetylglucosaminyltransferase (EC 2.4.1.227). Genes: murG (Ccur_09490, C7MP05)
  di-trans,octa-cis-undecaprenyl diphospho-N-acetyl-alpha-D-muramoyl-L-alanyl-D-glutamyl-meso-2,6-diaminopimeloyl-D-alanyl-D-alanine + UDP-N-acetyl-alpha-D-glucosamine = di-trans,octa-cis-undecaprenyl diphospho-[N-acetyl-alpha-D-glucosaminyl-(1->4)]-N-acetyl-alpha-D-muramoyl-L-alanyl-D-glutamyl-meso-2,6-diaminopimeloyl-D-alanyl-D-alanine + UDP + H(+) [RHEA:31227]
Other members. Genes: Ccur_03640 (C7MME9)

Pathway: peptidoglycan biosynthesis (cell wall biogenesis) in Cryptobacterium curtum DSM 15641.
